One subsystem of Gut microbiome atlas model msp_0604, a genome-scale metabolic model of Dorea sp. CAG:105 (metagenomic species pangenome msp_0604): 3 reactions.
The model file names no subsystems; reactions are grouped by the subsystem or pathway that their identifiers have in BiGG, VMH, KEGG or MetaCyc, so a group may be only a fragment of its pathway.

1. Ammonia:(acceptor) oxidoreductase, EC 1.7.1.10, 1.7.99.1
   NADH + 2 H+ + Hydroxylamine => H2O + NAD + NH3  (cytosol)

2. ATP:carbamate phosphotransferase, EC 2.7.2.2
   ADP + Carbamoylphosphate => ATP + H+ + Carbamate  (cytosol)

3. ethylnitronate:oxygen 2-oxidoreductase (nitrite-forming), EC 1.13.12.16
   O2 + FMNH2 + Ethylnitronate => H2O + FMN + Acetaldehyde + Nitrite  (cytosol)

Subsystem: Nitrogen metabolism